Organism: Anthoceros agrestis
Source: MapMan bin assignment (PLAZA 5.0)

Component LHCb1/2/3 (17):
AagrBONN_evm.TU.Sc2ySwM_368.2713 AagrBONN_evm.TU.Sc2ySwM_344.2119 AagrBONN_evm.TU.Sc2ySwM_368.2712 AagrBONN_evm.TU.Sc2ySwM_362.1745__1746 AagrBONN_evm.TU.Sc2ySwM_362.1731 AagrBONN_evm.TU.Sc2ySwM_362.1730 AagrBONN_evm.TU.Sc2ySwM_362.1744 AagrBONN_evm.TU.Sc2ySwM_368.1927 AagrBONN_evm.TU.Sc2ySwM_228.343 AagrBONN_evm.TU.Sc2ySwM_368.2710 AagrBONN_evm.TU.Sc2ySwM_117.1271 AagrBONN_evm.TU.Sc2ySwM_368.2107 AagrBONN_evm.TU.Sc2ySwM_368.2101 AagrBONN_evm.TU.Sc2ySwM_362.1747 AagrBONN_evm.TU.Sc2ySwM_228.1149 AagrBONN_evm.TU.Sc2ySwM_362.1732 AagrBONN_evm.TU.Sc2ySwM_117.1320

Component LHCb4 (1):
AagrBONN_evm.TU.Sc2ySwM_362.1653

Component LHCb5 (2):
AagrBONN_evm.TU.Sc2ySwM_344.5172, AagrBONN_evm.TU.Sc2ySwM_369.572

Component LHCb6 (1):
AagrBONN_evm.TU.Sc2ySwM_228.4144

MapMan bin: Photosynthesis > photophosphorylation > photosystem II > LHC-II complex
Identifier: 1.1.1.1
Parent bin: Photosynthesis > photophosphorylation > photosystem II
Child terms with annotated genes: Photosynthesis > photophosphorylation > photosystem II > LHC-II complex > component LHCb1/2/3 (17); Photosynthesis > photophosphorylation > photosystem II > LHC-II complex > component LHCb4 (1); Photosynthesis > photophosphorylation > photosystem II > LHC-II complex > component LHCb5 (2); Photosynthesis > photophosphorylation > photosystem II > LHC-II complex > component LHCb6 (1)
